A KEGG organism pathway
Organism: Methylorubrum populi (Prokaryotes > Bacteria > Alphaproteobacteria > Methylorubrum)
Derived from the reference map by orthology, which does not show that the pathway is active here.

Genes:
Mpop_2319: 5-formyltetrahydrofolate cyclo-ligase [K01934; EC 6.3.3.2]
Mpop_2781: Dihydrofolate reductase [K00287; EC 1.5.1.3]
Mpop_3366: Glycine hydroxymethyltransferase [K00600; EC 2.1.2.1]
Mpop_2782: Thymidylate synthase [K00560; EC 2.1.1.45]
Mpop_1638: methionine synthase [K00548; EC 2.1.1.13]

This pathway is Folate transport and metabolism - Methylorubrum populi.
KEGG pathway mpo04981
Class: Organismal Systems > Digestive system
